Pathway: Two-component system - Streptomyces coeruleorubidus
KEGG pathway scoe02020
Organism: Streptomyces coeruleorubidus (Prokaryotes > Bacteria > Actinomycetota > Streptomyces)
Derived from the reference map by orthology, which does not show that the pathway is active here.
Class: Environmental Information Processing > Signal transduction

Two-component signal transduction systems enable bacteria to sense, respond, and adapt to changes in their environment or in their intracellular state. Each two-component system consists of a sensor protein-histidine kinase (HK) and a response regulator (RR). In the prototypical two-component pathway, the sensor HK phosphorylates its own conserved His residue in response to a signal(s) in the environment. Subsequently, the phosphoryl group of HK is transferred onto a specific Asp residue on the RR. The activated RR can then effect changes in cellular physiology, often by regulating gene expression. Two-component pathways thus often enable cells to sense and respond to stimuli by inducing changes in transcription.

## Interactions and regulation (reference wiring, genes placed by orthology)
Orthophosphate is linked to CP976_20225 [senX3] (relation type not given).
CP976_20225 [senX3] activates CP976_20220 [regX3]/CP976_23710 [regX3] by phosphorylation.
CP976_20220 [regX3]/CP976_23710 [regX3] induces expression of pstS/CP976_23670 [pstS] and CP976_20225 [senX3].
Potassium cation activates CP976_32155 [kdpD].
CP976_32155 [kdpD] activates CP976_32160 [kdpE] by phosphorylation.
CP976_32160 [kdpE] induces expression of kdpA, kdpB and CP976_39905 [kdpC].
CP976_21165 [desK]/CP976_28150 [desK] activates CP976_21170 [desR]/CP976_28155 [desR]/CP976_33035 [desR] by phosphorylation.
CP976_20575 [mprB]/CP976_24910 [mprB] activates CP976_20570 [mprA]/CP976_24905 [mprA] by phosphorylation.
CP976_20570 [mprA]/CP976_24905 [mprA] induces expression of CP976_08880 [pepD] group (CP976_08880 [pepD], CP976_20560 [pepD], CP976_21580 [pepD], CP976_28240 [pepD]).
CP976_17525 [mtrB]/CP976_27220 [mtrB] activates CP976_17530 [mtrA] by phosphorylation.
CP976_17530 [mtrA] induces expression of dnaA.
CP976_30890 [glnD] activates CP976_14795 [glnB]/CP976_30885 [glnB].
CP976_02300 [vanSAc] activates CP976_02295 [vanRAc] by phosphorylation.
CP976_02295 [vanRAc] induces expression of CP976_06645 [vanJ]/CP976_12950 [vanJ].

## Genes
CP976_06885: alkaline phosphatase [K01113; EC 3.1.3.1]
CP976_11970: alkaline phosphatase [K01113; EC 3.1.3.1]
CP976_13115: alkaline phosphatase [K01113; EC 3.1.3.1]
CP976_15110: alkaline phosphatase [K01113; EC 3.1.3.1]
CP976_40885: alkaline phosphatase [K01113; EC 3.1.3.1]
CP976_20225: two-component sensor histidine kinase [K07768; EC 2.7.13.3]
CP976_20220: DNA-binding response regulator [K07776]
CP976_23710: DNA-binding response regulator [K07776]
pstS (CP976_20700): phosphate ABC transporter substrate-binding protein PstS [K02040]
CP976_23670: phosphate ABC transporter substrate-binding protein [K02040]
whiG (CP976_30990): RNA polymerase sigma factor WhiG [K02405]
CP976_32155: sensor histidine kinase KdpD [K07646; EC 2.7.13.3]
CP976_32160: response regulator [K07667]
kdpA (CP976_39895): potassium-transporting ATPase subunit KdpA [K01546]
kdpB (CP976_39900): K(+)-transporting ATPase subunit B [K01547; EC 7.2.2.6]
CP976_39905: potassium-transporting ATPase subunit C [K01548]
CP976_04695: tripartite tricarboxylate transporter permease [K07793]
CP976_04690: tripartite tricarboxylate transporter TctB family protein [K07794]
CP976_04685: tripartite tricarboxylate transporter substrate binding protein [K07795]
CP976_37620: tripartite tricarboxylate transporter substrate binding protein [K07795]
CP976_11050: heme A synthase [K02259; EC 1.17.99.9]
CP976_20575: sensor histidine kinase [K07653; EC 2.7.13.3]
CP976_24910: sensor histidine kinase [K07653; EC 2.7.13.3]
CP976_20570: DNA-binding response regulator [K07669]
CP976_24905: DNA-binding response regulator [K07669]
CP976_08880: serine protease [K08372; EC 3.4.21.-]
CP976_20560: serine protease [K08372; EC 3.4.21.-]
CP976_21580: PDZ domain-containing protein [K08372; EC 3.4.21.-]
CP976_28240: PDZ domain-containing protein [K08372; EC 3.4.21.-]
CP976_17525: HAMP domain-containing protein [K07654; EC 2.7.13.3]
CP976_27220: sensor histidine kinase [K07654; EC 2.7.13.3]
CP976_17530: DNA-binding response regulator [K07670]
dnaA (CP976_22020): chromosomal replication initiator protein DnaA [K02313]
CP976_02300: sensor histidine kinase [K18351; EC 2.7.13.3]
CP976_02295: DNA-binding response regulator [K18352]
CP976_06645: endonuclease/exonuclease/phosphatase family protein [K18353]
CP976_12950: hypothetical protein [K18353]
CP976_26345: thiopeptide-type bacteriocin biosynthesis domain protein [K20483; EC 3.13.2.4]
CP976_26350: lanthionine synthetase [K20484; EC 3.13.2.4]
CP976_11810: CoA ester lyase [K01644; EC 4.1.3.34]
CP976_35265: CoA ester lyase [K01644; EC 4.1.3.34]
CP976_40045: CoA ester lyase [K01644; EC 4.1.3.34]
CP976_01855: NAD-dependent malic enzyme [K00027; EC 1.1.1.38]
CP976_17230: NAD-dependent malic enzyme [K00027; EC 1.1.1.38]
CP976_23290: NAD-dependent malic enzyme [K00027; EC 1.1.1.38]
CP976_28980: NADP-dependent malic enzyme [K00027; EC 1.1.1.38]
CP976_05755: nucleotide sugar dehydrogenase [K00066; EC 1.1.1.132]
CP976_36015: nitrate reductase [K00373]
CP976_02145: sensor histidine kinase [K07675; EC 2.7.13.3]
CP976_31745: sensor histidine kinase [K07675; EC 2.7.13.3]
CP976_21165: sensor histidine kinase [K07778; EC 2.7.13.3]
CP976_28150: sensor histidine kinase [K07778; EC 2.7.13.3]
CP976_21170: DNA-binding response regulator [K07693]
CP976_28155: DNA-binding response regulator [K07693]
CP976_33035: DNA-binding response regulator [K07693]
CP976_25360: hypothetical protein [K02651]
CP976_27715: hypothetical protein [K02651]
cpaB (CP976_27670): Flp pilus assembly protein CpaB [K02279]
CP976_27675: septum formation initiator [K02282]
CP976_23930: TadA family conjugal transfer-associated ATPase [K02283; EC 7.4.2.8]
CP976_25345: CpaF family protein [K02283; EC 7.4.2.8]
CP976_27690: CpaF family protein [K02283; EC 7.4.2.8]
CP976_23935: hypothetical protein [K12510]
CP976_25350: type II secretion system protein [K12510]
CP976_27695: hypothetical protein [K12510]
CP976_23940: hypothetical protein [K12511]
CP976_25355: type II secretion system protein [K12511]
CP976_27700: type II secretion system F family protein [K12511]
CP976_30890: [protein-PII] uridylyltransferase [K00990; EC 2.7.7.59]
CP976_14795: P-II family nitrogen regulator [K04751]
CP976_30885: P-II family nitrogen regulator [K04751]
CP976_09135: glutamine synthetase [K01915; EC 6.3.1.2]
glnA (CP976_12695): type I glutamate--ammonia ligase [K01915; EC 6.3.1.2]
CP976_12745: glutamine synthetase [K01915; EC 6.3.1.2]
glnA (CP976_12900): type I glutamate--ammonia ligase [K01915; EC 6.3.1.2]
CP976_37290: glutamine synthetase [K01915; EC 6.3.1.2]
CP976_01040: thiolase domain-containing protein [K00626; EC 2.3.1.9]
CP976_03940: acetyl-CoA C-acyltransferase [K00626; EC 2.3.1.9]
CP976_18015: acetyl-CoA C-acetyltransferase [K00626; EC 2.3.1.9]
CP976_25145: acetyl-CoA C-acetyltransferase [K00626; EC 2.3.1.9]
CP976_29645: acetyl-CoA C-acetyltransferase [K00626; EC 2.3.1.9]
CP976_36950: acetyl-CoA C-acetyltransferase [K00626; EC 2.3.1.9]
CP976_02770: C4-dicarboxylate transporter DctA [K11103]
CP976_06170: C4-dicarboxylate transporter DctA [K11103]
CP976_29890: C4-dicarboxylate transporter DctA [K11103]
CP976_01830: hydrogenase expression protein HypE [K06282; EC 1.12.99.6]
CP976_01825: hydrogenase [K06281; EC 1.12.99.6]
CP976_23860: Crp/Fnr family transcriptional regulator [K10914]
CP976_01545: glutaminase [K01425; EC 3.5.1.2]
CP976_21740: cytochrome ubiquinol oxidase subunit I [K00425; EC 7.1.1.7]
cydB (CP976_21735): cytochrome d ubiquinol oxidase subunit II [K00426; EC 7.1.1.7]
CP976_21805: low molecular weight phosphotyrosine protein phosphatase [K25307; EC 3.1.3.48]
CP976_29475: low molecular weight phosphatase family protein [K25307; EC 3.1.3.48]
CP976_10705: pectin esterase [K01051; EC 3.1.1.11]
CP976_10710: pectin esterase [K01051; EC 3.1.1.11]
CP976_10730: pectate lyase [K01051; EC 3.1.1.11]
CP976_20600: pectate lyase [K01051; EC 3.1.1.11]
CP976_00710: cellulase [K01179; EC 3.2.1.4]
CP976_00730: endoglucanase [K01179; EC 3.2.1.4]
CP976_05575: glycoside hydrolase [K01179; EC 3.2.1.4]
CP976_08225: endoglucanase [K01179; EC 3.2.1.4]
CP976_16550: endoglucanase [K01179; EC 3.2.1.4]
CP976_19730: endoglucanase [K01179; EC 3.2.1.4]
CP976_39135: glycosyl hydrolase family 5 [K01179; EC 3.2.1.4]
CP976_36075: cellulose 1,4-beta-cellobiosidase [K19668; EC 3.2.1.91]
CP976_03060: acetyl-CoA C-acyltransferase [K00626; EC 2.3.1.9]
